Protein lipoylation via endogenous pathway in Aspergillus hiratsukae

Class: Protein modification. Proteins placed by automatic annotation (unreviewed entries).

Sub-pathway: protein N(6)-(lipoyl)lysine from octanoyl-[acyl-carrier-protein]
Step 2 of 2: lipoyl synthase (EC 2.8.1.8). Genes: CNMCM5793_003938 (A0A8H6PEP4)
  [[Fe-S] cluster scaffold protein carrying a second [4Fe-4S](2+) cluster] + N(6)-octanoyl-L-lysyl-[protein] + 2 oxidized [2Fe-2S]-[ferredoxin] + 2 S-adenosyl-L-methionine + 4 H(+) = [[Fe-S] cluster scaffold protein] + N(6)-[(R)-dihydrolipoyl]-L-lysyl-[protein] + 4 Fe(3+) + 2 hydrogen sulfide + 2 5'-deoxyadenosine + 2 L-methionine + 2 reduced [2Fe-2S]-[ferredoxin] [RHEA:16585]

Not placed at a step:
Other members. Genes: CNMCM5793_003742 (A0A8H6UFN0)
